phaeogem Hapterophycus canaliculatus MALE: stellatic acid biosynthesis
Organism: Hapterophycus canaliculatus
3 reactions and 50 genes.

reaction | equation | compartment | EC | gene rule | PMID
GPPSYN-RXN: Dimethylallyl-diphosphate:isopentenyl-diphosphate | prenyl diphosphate + 3-methylbut-3-en-1-yl diphosphate -> geranyl diphosphate + diphosphate | cytosol | - | (H_canaliculatus_M_contigs23215_1_1) or (H_canaliculatus_M_contigs1401_1_1) or (H_canaliculatus_M_contigs21800_1_1) or (H_canaliculatus_M_contigs63194_1_1 and H_canaliculatus_M_contigs56627_1_1) or (H_canaliculatus_M_contigs18697_1_3) or (H_canaliculatus_M_contigs34859_1_1) or (H_canaliculatus_M_contigs1917_3_1) or (H_canaliculatus_M_contigs19769_1_1) or (H_canaliculatus_M_contigs8850_1_4) or (H_canaliculatus_M_contigs56619_1_1) or (H_canaliculatus_M_contigs58362_1_1) or (H_canaliculatus_M_contigs41324_1_1) or (H_canaliculatus_M_contigs1628_2_1) or (H_canaliculatus_M_contigs53961_1_1) or (H_canaliculatus_M_contigs17940_1_1 and H_canaliculatus_M_contigs2653_4_1) or (H_canaliculatus_M_contigs4449_1_1) or (H_canaliculatus_M_contigs39435_1_1) or (H_canaliculatus_M_contigs4449_1_1 and H_canaliculatus_M_contigs41324_1_1) or (H_canaliculatus_M_contigs55222_1_1 and H_canaliculatus_M_contigs23215_1_1 and H_canaliculatus_M_contigs26600_1_2 and H_canaliculatus_M_contigs47868_1_1) or (H_canaliculatus_M_contigs506_4_1) or (H_canaliculatus_M_contigs832_5_1) or (H_canaliculatus_M_contigs57164_1_1) or (H_canaliculatus_M_contigs63194_1_1 and H_canaliculatus_M_contigs53961_1_1 and H_canaliculatus_M_contigs43244_1_1 and H_canaliculatus_M_contigs63243_1_1 and H_canaliculatus_M_contigs56627_1_1) or (H_canaliculatus_M_contigs44478_1_1 and H_canaliculatus_M_contigs71915_1_1) or (H_canaliculatus_M_contigs2326_1_1) or (H_canaliculatus_M_contigs506_4_1 and H_canaliculatus_M_contigs506_3_2) or (H_canaliculatus_M_contigs832_6_1 and H_canaliculatus_M_contigs71855_1_1) or (H_canaliculatus_M_contigs30019_2_1) or (H_canaliculatus_M_contigs55222_1_1 and H_canaliculatus_M_contigs26600_1_2 and H_canaliculatus_M_contigs47868_1_1) or (H_canaliculatus_M_contigs4439_1_1) or (H_canaliculatus_M_contigs18697_1_3 and H_canaliculatus_M_contigs44478_1_1 and H_canaliculatus_M_contigs71915_1_1) or (H_canaliculatus_M_contigs2653_4_1) or (H_canaliculatus_M_contigs7350_1_1) or (H_canaliculatus_M_contigs56619_1_1 and H_canaliculatus_M_contigs39435_1_1) or (H_canaliculatus_M_contigs64_1_2 and H_canaliculatus_M_contigs17940_1_1 and H_canaliculatus_M_contigs2653_4_1) or (H_canaliculatus_M_contigs56619_1_1 and H_canaliculatus_M_contigs34859_1_1 and H_canaliculatus_M_contigs39435_1_1) or (H_canaliculatus_M_contigs205_4_1) or (H_canaliculatus_M_contigs506_3_2) or (H_canaliculatus_M_contigs71855_1_1) or (H_canaliculatus_M_contigs26600_1_2) or (H_canaliculatus_M_contigs2000_1_1) or (H_canaliculatus_M_contigs54998_1_1) or (H_canaliculatus_M_contigs58856_1_1) or (H_canaliculatus_M_contigs55222_1_1) or (H_canaliculatus_M_contigs2497_1_1) or (H_canaliculatus_M_contigs10518_1_1) or (H_canaliculatus_M_contigs13053_1_1) or (H_canaliculatus_M_contigs832_5_1 and H_canaliculatus_M_contigs832_6_1 and H_canaliculatus_M_contigs71855_1_1) or (H_canaliculatus_M_contigs7569_1_1) or (H_canaliculatus_M_contigs43244_1_1) or (H_canaliculatus_M_contigs63243_1_1) or (H_canaliculatus_M_contigs56627_1_1) or (H_canaliculatus_M_contigs68168_1_1) or (H_canaliculatus_M_contigs63194_1_1 and H_canaliculatus_M_contigs63243_1_1 and H_canaliculatus_M_contigs53961_1_1 and H_canaliculatus_M_contigs56627_1_1) or (H_canaliculatus_M_contigs51388_1_1) or (H_canaliculatus_M_contigs57164_1_1 and H_canaliculatus_M_contigs63194_1_1 and H_canaliculatus_M_contigs53961_1_1 and H_canaliculatus_M_contigs43244_1_1 and H_canaliculatus_M_contigs63243_1_1 and H_canaliculatus_M_contigs56627_1_1) or (H_canaliculatus_M_contigs14163_1_1) or (H_canaliculatus_M_contigs71915_1_1) or (H_canaliculatus_M_contigs11188_2_1) or (H_canaliculatus_M_contigs63194_1_1 and H_canaliculatus_M_contigs63243_1_1 and H_canaliculatus_M_contigs56627_1_1) or (H_canaliculatus_M_contigs64606_1_1) | -
FPPSYN-RXN: Geranyl-diphosphate:isopentenyl-diphosphate geranyltrans-transferase | geranyl diphosphate + 3-methylbut-3-en-1-yl diphosphate -> (2E,6E)-farnesyl diphosphate + diphosphate | cytosol | - | (H_canaliculatus_M_contigs58362_1_1) or (H_canaliculatus_M_contigs55222_1_1 and H_canaliculatus_M_contigs26600_1_2 and H_canaliculatus_M_contigs47868_1_1) or (H_canaliculatus_M_contigs1628_2_1) or (H_canaliculatus_M_contigs19769_1_1) or (H_canaliculatus_M_contigs55222_1_1 and H_canaliculatus_M_contigs23215_1_1 and H_canaliculatus_M_contigs26600_1_2 and H_canaliculatus_M_contigs47868_1_1) or (H_canaliculatus_M_contigs18697_1_3 and H_canaliculatus_M_contigs44478_1_1 and H_canaliculatus_M_contigs71915_1_1) or (H_canaliculatus_M_contigs71915_1_1) or (H_canaliculatus_M_contigs26600_1_2) or (H_canaliculatus_M_contigs23215_1_1) or (H_canaliculatus_M_contigs44478_1_1 and H_canaliculatus_M_contigs71915_1_1) or (H_canaliculatus_M_contigs18697_1_3) or (H_canaliculatus_M_contigs55222_1_1) or (H_canaliculatus_M_contigs64606_1_1) | -
FARNESYLTRANSTRANSFERASE-RXN: trans,trans-Farnesyl-diphosphate:isopentenyl-diphosphate | (2E,6E)-farnesyl diphosphate + 3-methylbut-3-en-1-yl diphosphate -> geranylgeranyl diphosphate + diphosphate | cytosol | - | (H_canaliculatus_M_contigs64_1_2 and H_canaliculatus_M_contigs17940_1_1 and H_canaliculatus_M_contigs2653_4_1) or (H_canaliculatus_M_contigs63243_1_1) or (H_canaliculatus_M_contigs57164_1_1) or (H_canaliculatus_M_contigs832_5_1) or (H_canaliculatus_M_contigs58362_1_1) or (H_canaliculatus_M_contigs43244_1_1) or (H_canaliculatus_M_contigs832_6_1 and H_canaliculatus_M_contigs71855_1_1) or (H_canaliculatus_M_contigs1628_2_1) or (H_canaliculatus_M_contigs56627_1_1) or (H_canaliculatus_M_contigs1917_3_1) or (H_canaliculatus_M_contigs19769_1_1) or (H_canaliculatus_M_contigs55222_1_1 and H_canaliculatus_M_contigs26600_1_2 and H_canaliculatus_M_contigs47868_1_1) or (H_canaliculatus_M_contigs63194_1_1 and H_canaliculatus_M_contigs63243_1_1 and H_canaliculatus_M_contigs53961_1_1 and H_canaliculatus_M_contigs56627_1_1) or (H_canaliculatus_M_contigs17940_1_1 and H_canaliculatus_M_contigs2653_4_1) or (H_canaliculatus_M_contigs71855_1_1) or (H_canaliculatus_M_contigs832_5_1 and H_canaliculatus_M_contigs832_6_1 and H_canaliculatus_M_contigs71855_1_1) or (H_canaliculatus_M_contigs57164_1_1 and H_canaliculatus_M_contigs63194_1_1 and H_canaliculatus_M_contigs53961_1_1 and H_canaliculatus_M_contigs43244_1_1 and H_canaliculatus_M_contigs63243_1_1 and H_canaliculatus_M_contigs56627_1_1) or (H_canaliculatus_M_contigs63194_1_1 and H_canaliculatus_M_contigs53961_1_1 and H_canaliculatus_M_contigs43244_1_1 and H_canaliculatus_M_contigs63243_1_1 and H_canaliculatus_M_contigs56627_1_1) or (H_canaliculatus_M_contigs53961_1_1) or (H_canaliculatus_M_contigs63194_1_1 and H_canaliculatus_M_contigs56627_1_1) or (H_canaliculatus_M_contigs63194_1_1 and H_canaliculatus_M_contigs63243_1_1 and H_canaliculatus_M_contigs56627_1_1) or (H_canaliculatus_M_contigs2653_4_1) or (H_canaliculatus_M_contigs55222_1_1) or (H_canaliculatus_M_contigs64606_1_1) | -

Genes: H_canaliculatus_M_contigs64_1_2, H_canaliculatus_M_contigs17940_1_1, H_canaliculatus_M_contigs2653_4_1, H_canaliculatus_M_contigs63243_1_1, H_canaliculatus_M_contigs57164_1_1, H_canaliculatus_M_contigs832_5_1, H_canaliculatus_M_contigs58362_1_1, H_canaliculatus_M_contigs43244_1_1, H_canaliculatus_M_contigs832_6_1, H_canaliculatus_M_contigs71855_1_1, H_canaliculatus_M_contigs1628_2_1, H_canaliculatus_M_contigs56627_1_1, H_canaliculatus_M_contigs1917_3_1, H_canaliculatus_M_contigs19769_1_1, H_canaliculatus_M_contigs55222_1_1, H_canaliculatus_M_contigs26600_1_2, H_canaliculatus_M_contigs47868_1_1, H_canaliculatus_M_contigs63194_1_1, H_canaliculatus_M_contigs53961_1_1, H_canaliculatus_M_contigs64606_1_1, H_canaliculatus_M_contigs23215_1_1, H_canaliculatus_M_contigs18697_1_3, H_canaliculatus_M_contigs44478_1_1, H_canaliculatus_M_contigs71915_1_1, H_canaliculatus_M_contigs1401_1_1, H_canaliculatus_M_contigs21800_1_1, H_canaliculatus_M_contigs34859_1_1, H_canaliculatus_M_contigs8850_1_4, H_canaliculatus_M_contigs56619_1_1, H_canaliculatus_M_contigs41324_1_1, H_canaliculatus_M_contigs4449_1_1, H_canaliculatus_M_contigs39435_1_1, H_canaliculatus_M_contigs506_4_1, H_canaliculatus_M_contigs2326_1_1, H_canaliculatus_M_contigs506_3_2, H_canaliculatus_M_contigs30019_2_1, H_canaliculatus_M_contigs4439_1_1, H_canaliculatus_M_contigs7350_1_1, H_canaliculatus_M_contigs205_4_1, H_canaliculatus_M_contigs2000_1_1, H_canaliculatus_M_contigs54998_1_1, H_canaliculatus_M_contigs58856_1_1, H_canaliculatus_M_contigs2497_1_1, H_canaliculatus_M_contigs10518_1_1, H_canaliculatus_M_contigs13053_1_1, H_canaliculatus_M_contigs7569_1_1, H_canaliculatus_M_contigs68168_1_1, H_canaliculatus_M_contigs51388_1_1, H_canaliculatus_M_contigs14163_1_1, H_canaliculatus_M_contigs11188_2_1